A KEGG organism pathway
Organism: Mus musculus (house mouse) (Eukaryotes > Animals > Mammals > Rodents)

Interactions and regulation
* Key: -> activation, -| inhibition, => induced expression, =| repressed expression, --- binding, -+- dissociation, ..> indirect effect, -/- lost interaction, ... state change.
* Rab5b/Rab5c/Rab5a --- Pik3c3
* Rab7/Rab7b --- Rilp
* Rilp --- the complex of Dynlt1f group (Dynlt1f, Dynlt1c, Dynlt1a, Dync2h1, Dync1h1, Dync1i1, Dync1i2, Dync2li1, Dynlt1b, Dync1li2, Dync1li1, BC048507, Dynll1, Dynlrb1, Dynlt3, Dynll2, Dynlrb2) + Dctn1 group (Dctn1, Dctn6, Actr1b, Dctn3, Actr1a, Actr10, Dctn5, Dctn4, Dctn2)
* the complex of Dynlt1f group + Dctn1 group --- the complex of Tuba1a group (Tuba1a, Tuba1b, Tuba3a, Tuba4a, Tuba1c, Tuba3b, Tubal3, Tuba8) + Tubb2a group (Tubb2a, Tubb3, Tubb4a, Tubb5, Tubb4b, Tubb1, Tubb6, Tubb2b)
* Rab7/Rab7b --- Fyco1
* Fyco1 --- Kif5a group (Kif5a, Kif5b, Kif5c, Klc1, Klc2, Klc3, Klc4)
* Kif5a group --- the complex of Tuba1a group + Tubb2a group
* Arl8b/Arl8a --- Plekhm2
* Plekhm2 -> Kif5a group
* the complex of Exoc7 + Exoc2 + Exoc5 --- Exoc4
* Plekhm2 -| Rab9b/Rab9
* Rab9b/Rab9 -> M6pr (indirect effect)
* Rab9b/Rab9 --- Gcc2
* Pfn1 group (Pfn1, Pfn2, Pfn4, Pfn3) -> Actb/Actg1 (indirect effect)
* Flna/Flnb/Flnc -> Actb/Actg1 (indirect effect)
* the complex of Anxa2 + S100a10 --- Ahnak2/Ahnak
* Ahnak2/Ahnak --- Actb/Actg1
* Rala -> the complex of Exoc2 + Exoc4 + Exoc5
* Arhgef26 -> Rhog
* Rhog -> Elmo2/Elmo1
* Cdc42 -> Nod1; Pak1/Pak3 (indirect effect)
* Pak1/Pak3 -> Myo6; Raf1 (phosphorylation)
* Myo6 -> Pik3c2a group (Pik3c2a, Pik3c2g, Pik3ca, Pik3cd, Pik3c2b, Pik3cg, Pik3cb) (indirect effect)
* Pik3c2a group is linked to Cyth1 group (Cyth1, Cyth2, Cyth3, Cyth4) via Phosphatidylinositol-3,4,5-trisphosphate
* Pik3c2a group is linked to Snx18/Snx33/Snx9 via 1-Phosphatidyl-1D-myo-inositol 3,4-bisphosphate
* Snx18/Snx33/Snx9 -> Wasl; Dnm2 (indirect effect)
* Cyth1 group -> Arf6
* Arf6 -> Arf1/Arf2
* Arf1/Arf2 -> the complex of Wasf3 + Abi1 + Brk1 + Nckap1l/Nckap1 + Cyfip1/Cyfip2
* the complex of Wasf3 + Abi1 + Brk1 + Nckap1l/Nckap1 + Cyfip1/Cyfip2 -> Arpc1b group (Arpc1b, Actr3b, Arpc3, Arpc1a, Actr2, Arpc5, Arpc4, Actr3, Arpc5l, Arpc2)
* Arpc1b group -> Actb/Actg1
* Raf1 -> Map2k1/Map2k2 (phosphorylation)
* Map2k1/Map2k2 -> Mapk1/Mapk3 (phosphorylation)
* Mapk1/Mapk3 -> Fos/Jun
* Fos/Jun => Tnf; Il1b; Il6
* Nod1 -> Ripk2
* Ripk2 -> the complex of Nfkb1 + Rela (indirect effect)
* the complex of Nfkb1 + Rela => Tnf; Il1b; Il6
* Rhoa/4930544G11Rik -> Rock2
* Rhoa/4930544G11Rik -> Nod1 (indirect effect)
* Rock2 -> Fhod1; Myl7 group (Myl7, Myl2, Mylpf, Myl10, Myl12a, Myl12b, Myl9) (phosphorylation)
* Rac1 -> Nod1; Pak1/Pak3 (indirect effect)
* Rac1 -> the complex of Wasf3 + Abi1 + Brk1 + Nckap1l/Nckap1 + Cyfip1/Cyfip2
* Hsp90ab1/Hsp90aa1/Hsp90b1 -> Ripk2
* Cse1l -> Kpna1/Kpna3/Kpna4
* Kpna1/Kpna3/Kpna4 -> the complex of Nfkb1 + Rela
* Pkn1 -| the complex of Nfkb1 + Rela (indirect effect)
* Lipopolysaccharide -> Cd14
* Cd14 -> the complex of Ly96 + Tlr4
* the complex of Ly96 + Tlr4 -> the complex of Myd88 + Tirap
* the complex of Myd88 + Tirap -> Irak1/Irak4
* Irak1/Irak4 -> Traf6
* Traf6 -> the complex of Map3k7 + Tab1/Tab3/Tab2
* the complex of Map3k7 + Tab1/Tab3/Tab2 -> the complex of Ikbkb + Chuk + Ikbkg; Map2k3/Map2k6; Map2k4/Map2k7 (phosphorylation)
* the complex of Ikbkb + Chuk + Ikbkg -> Nfkbia; Rps3 (phosphorylation)
* Nfkbia -+- the complex of Nfkb1 + Rela
* Rps3 -> the complex of Nfkb1 + Rela
* Map2k4/Map2k7 -> Mapk10/Mapk8/Mapk9 (phosphorylation)
* Mapk10/Mapk8/Mapk9 -> Fos/Jun (phosphorylation)
* Map2k3/Map2k6 -> Mapk1/Mapk3; Mapk11 group (Mapk11, Mapk13, Mapk14, Mapk12) (phosphorylation)
* Mapk11 group -> Fos/Jun
* the complex of Tlr2 + Tlr6 -> the complex of Myd88 + Tirap
* the complex of Myd88 + Tirap -> Irak1/Irak4
* the complex of Skp1 + Fbxo22 -> Nfkbia (ubiquitination)
* Tlr5 -> Myd88
* Myd88 -> Irak1/Irak4
* Tlr9 -> Myd88
* Hras -> Raf1
* Ctnnb1 -> Lef1 group (Lef1, Tcf7, Tcf7l1, Tcf7l2)
* Lef1 group => Myc
* Tnf -> Tnfrsf1a
* Tnfrsf1a -> the complex of Tradd + Traf2 + Ripk1 + Birc3/Birc2
* the complex of Tradd + Traf2 + Ripk1 + Birc3/Birc2 -> the complex of Map3k7 + Tab1/Tab3/Tab2; Fadd
* the complex of Tradd + Traf2 + Ripk1 + Birc3/Birc2 -> Ripk3 (phosphorylation)
* Fadd -> Casp8
* Casp8 -> Casp3; Casp7
* Ripk3 -> Mlkl (phosphorylation)
* Gm29667/Gapdh -> the complex of Tradd + Traf2 + Ripk1 + Birc3/Birc2
* Rhob/Rhoh -> Akt1/Akt2/Akt3 (indirect effect)
* Akt1/Akt2/Akt3 -| Casp3 (indirect effect)
* Rras -> Akt1/Akt2/Akt3 (indirect effect)
* Traf6 -| Bcl2 (indirect effect)
* Traf6 -> Bak1/Bax (indirect effect)
* Bak1/Bax -> Cycs/Cyct (indirect effect)
* Tnfsf10 -> Tnfrsf10b
* Tnfrsf10b -> Fadd
* Lipopolysaccharide -> Casp4
* Casp4 -> Gsdmd
* Naip1 group (Naip1, Naip2, Naip5, Naip6, Naip7) -> Nlrc4
* Nlrc4 -> the complex of Pycard + Casp1
* the complex of Pycard + Casp1 -> Casp1 (indirect effect)
* Casp1 -> Gsdmd; Il18; Il1b
* Akt1/Akt2/Akt3 -| the complex of Pycard + Casp1 (indirect effect)
* Nlrp3 -> the complex of Pycard + Casp1
* Rac1 -> Casp1 (indirect effect)
* Casp1 -> Casp1 (indirect effect)

Genes
* Dynlt1f (100040531): dynein light chain Tctex-type 1F isoform 1 [K10420]
* Dynlt1c (100040563): dynein light chain Tctex-type 1C isoform 1 [K10420]
* Ahnak2 (100041194): protein AHNAK2 isoform 1 [K23934]
* Dynlt1a (100310872): dynein light chain Tctex-type 1A [K10420]
* Brk1 (101314): protein BRICK1 [K05752]
* Exoc5 (105504): exocyst complex component 5 [K19984]
* Nckap1l (105855): nck-associated protein 1-like [K05750]
* Nod1 (107607): nucleotide-binding oligomerization domain-containing protein 1 [K08727]
* Raf1 (110157): RAF proto-oncogene serine/threonine-protein kinase isoform 1 [K04366; EC 2.7.11.1]
* Dync2h1 (110350): cytoplasmic dynein 2 heavy chain 1 isoform 1 [K10414]
* Cse1l (110750): exportin-2 [K18423]
* Abi1 (11308): abl interactor 1 isoform 1 [K23649]
* Actb (11461): actin, cytoplasmic 1 [K05692]
* Actg1 (11465): actin, cytoplasmic 2 isoform 1 [K05692]
* Gm29667 (115487111): uncharacterized protein Gm29667 [K00134; EC 1.2.1.12]
* Akt1 (11651): RAC-alpha serine/threonine-protein kinase isoform 1 [K04456; EC 2.7.11.1]
* Akt2 (11652): RAC-beta serine/threonine-protein kinase [K04456; EC 2.7.11.1]
* Tirap (117149): toll/interleukin-1 receptor domain-containing adapter protein [K05403]
* Birc3 (11796): baculoviral IAP repeat-containing protein 3 [K16060]
* Birc2 (11797): baculoviral IAP repeat-containing protein 2 [K16060]
* Arf1 (11840): ADP-ribosylation factor 1 [K07937]
* Arf2 (11841): ADP-ribosylation factor 2 [K07937]
* Arf6 (11845): ADP-ribosylation factor 6 [K07941]
* Rhoa (11848): transforming protein RhoA precursor [K04513]
* Rhob (11852): rho-related GTP-binding protein RhoB [K07856]
* Arpc1b (11867): actin-related protein 2/3 complex subunit 1B [K05757]
* Bak1 (12018): bcl-2 homologous antagonist/killer [K14021]
* Bax (12028): apoptosis regulator BAX isoform 1 [K02159]
* Bcl2 (12043): apoptosis regulator Bcl-2 isoform 1 [K02161]
* Anxa2 (12306): annexin A2 [K17092]
* Casp1 (12362): caspase-1 [K01370; EC 3.4.22.36]
* Casp4 (12363): caspase-4 isoform 1 [K04394; EC 3.4.22.57, 3.4.22.64]
* Casp3 (12367): caspase-3 [K02187; EC 3.4.22.56]
* Casp7 (12369): caspase-7 precursor [K04397; EC 3.4.22.60]
* Casp8 (12370): caspase-8 isoform 1 [K04398; EC 3.4.22.61]
* Ctnnb1 (12387): catenin beta-1 [K02105]
* Cd14 (12475): monocyte differentiation antigen CD14 precursor [K04391]
* Cdc42 (12540): cell division control protein 42 homolog isoform 2 [K04393]
* Chuk (12675): inhibitor of nuclear factor kappa-B kinase subunit alpha isoform 2 [K04467; EC 2.7.11.10]
* Cycs (13063): cytochrome c, somatic [K08738]
* Cyct (13067): cytochrome c, testis-specific [K08738]
* Dctn1 (13191): dynactin subunit 1 isoform 1 [K04648]
* Dync1h1 (13424): cytoplasmic dynein 1 heavy chain 1 [K10413]
* Dync1i1 (13426): cytoplasmic dynein 1 intermediate chain 1 isoform 1 [K10415]
* Dync1i2 (13427): cytoplasmic dynein 1 intermediate chain 2 isoform 5 [K10415]
* Dnm2 (13430): dynamin-2 isoform 1 [K23484; EC 3.6.5.5]
* Elmo2 (140579): engulfment and cell motility protein 2 isoform 2 [K18985]
* Elmo1 (140580): engulfment and cell motility protein 1 isoform 3 [K12366]
* Fadd (14082): FAS-associated death domain protein [K02373]
* Fos (14281): protein c-Fos [K04379]
* Gapdh (14433): glyceraldehyde-3-phosphate dehydrogenase isoform 2 [K00134; EC 1.2.1.12]
* Hras (15461): GTPase HRas isoform 1 [K02833]
* Hsp90ab1 (15516): heat shock protein HSP 90-beta [K04079]
* Hsp90aa1 (15519): heat shock protein HSP 90-alpha [K04079]
* Ikbkb (16150): inhibitor of nuclear factor kappa-B kinase subunit beta isoform 1 [K07209; EC 2.7.11.10]
* Ikbkg (16151): NF-kappa-B essential modulator isoform 1 [K07210]
* Il18 (16173): interleukin-18 isoform a [K05482]
* Il1b (16176): interleukin-1 beta [K04519]
* Irak1 (16179): interleukin-1 receptor-associated kinase 1 isoform 4 [K04730; EC 2.7.11.1]
* Il6 (16193): interleukin-6 isoform 1 precursor [K05405]
* Jun (16476): transcription factor Jun [K04448]
* Kif5a (16572): kinesin heavy chain isoform 5A [K10396; EC 5.6.1.3]
* Kif5b (16573): kinesin-1 heavy chain [K10396; EC 5.6.1.3]
* Kif5c (16574): kinesin heavy chain isoform 5C [K10396; EC 5.6.1.3]
* Klc1 (16593): kinesin light chain 1 isoform 1B [K10407]
* Klc2 (16594): kinesin light chain 2 isoform 1 [K10407]
* Kpna1 (16646): importin subunit alpha-5 isoform 1 [K23940]
* Kpna3 (16648): importin subunit alpha-4 [K23583]
* Kpna4 (16649): importin subunit alpha-3 [K23583]
* Lef1 (16842): lymphoid enhancer-binding factor 1 isoform a [K04492]
* Snx18 (170625): sorting nexin-18 [K17923]
* Acbd3 (170760): Golgi resident protein GCP60 [K23935]
* Ly96 (17087): lymphocyte antigen 96 isoform A precursor [K05400]
* M6pr (17113): cation-dependent mannose-6-phosphate receptor precursor [K10089]
* Fyco1 (17281): FYVE and coiled-coil domain-containing protein 1 [K21954]
* Myc (17869): myc proto-oncogene protein isoform a [K04377]
* Myd88 (17874): myeloid differentiation primary response protein MyD88 [K04729]
* Myl7 (17898): myosin regulatory light chain 2, atrial isoform [K12754]
* Myl2 (17906): myosin regulatory light chain 2, ventricular/cardiac muscle isoform isoform 1 [K10351]
* Mylpf (17907): myosin regulatory light chain 11 isoform 1 [K12758]
* Myo6 (17920): unconventional myosin-VI isoform 3 [K10358]
* Naip1 (17940): baculoviral IAP repeat-containing protein 1a [K12807]
* Naip2 (17948): baculoviral IAP repeat-containing protein 1b [K12807]
* Naip5 (17951): baculoviral IAP repeat-containing protein 1e isoform 1 [K12807]
* Naip6 (17952): baculoviral IAP repeat-containing protein 1f [K12807]
* Nfkb1 (18033): nuclear factor NF-kappa-B p105 subunit isoform 1 [K02580]
* Nfkbia (18035): NF-kappa-B inhibitor alpha [K04734]
* Pak1 (18479): serine/threonine-protein kinase PAK 1 isoform 2 [K04409; EC 2.7.11.1]
* Pak3 (18481): serine/threonine-protein kinase PAK 3 isoform C [K05733; EC 2.7.11.1]
* Pfn1 (18643): profilin-1 [K05759]
* Pfn2 (18645): profilin-2 [K05759]
* Pik3c2a (18704): phosphatidylinositol 4-phosphate 3-kinase C2 domain-containing subunit alpha [K00923; EC 2.7.1.154]
* Pik3c2g (18705): phosphatidylinositol 3-kinase C2 domain-containing subunit gamma isoform 1 [K00923; EC 2.7.1.154]
* Pik3ca (18706): phosphatidylinositol 4,5-bisphosphate 3-kinase catalytic subunit alpha isoform [K00922; EC 2.7.1.153]
* Pik3cd (18707): phosphatidylinositol 4,5-bisphosphate 3-kinase catalytic subunit delta isoform isoform a [K00922; EC 2.7.1.153]
* Mapk11 (19094): mitogen-activated protein kinase 11 [K04441; EC 2.7.11.24]
* Cyth1 (19157): cytohesin-1 isoform 1 [K18441]
* Cyth2 (19158): cytohesin-2 isoform 1 [K18441]
* Cyth3 (19159): cytohesin-3 isoform 1 [K18441]
* Flna (192176): filamin-A isoform 3 [K04437]
* Ptprc (19264): receptor-type tyrosine-protein phosphatase C isoform 1 precursor [K06478; EC 3.1.3.48]
* Ripk2 (192656): receptor-interacting serine/threonine-protein kinase 2 isoform 1 [K08846; EC 2.7.11.1]
* Rab5b (19344): ras-related protein Rab-5B [K07888]
* Rab5c (19345): ras-related protein Rab-5C isoform 1 [K07889]
* Rab7 (19349): ras-related protein Rab-7a [K07897; EC 3.6.5.2]
* Rac1 (19353): ras-related C3 botulinum toxin substrate 1 isoform 2 [K04392]
* Rela (19697): transcription factor p65 isoform 1 [K04735]
* Ripk1 (19766): receptor-interacting serine/threonine-protein kinase 1 [K02861; EC 2.7.11.1]
* Rock2 (19878): rho-associated protein kinase 2 [K17388; EC 2.7.11.39]
* Rras (20130): ras-related protein R-Ras isoform 1 [K07829]
* S100a10 (20194): protein S100-A10 [K17274]
* Exoc4 (20336): exocyst complex component 4 isoform 1 [K06111]
* Cyfip1 (20430): cytoplasmic FMR1-interacting protein 1 isoform a [K05749]
* Dync2li1 (213575): cytoplasmic dynein 2 light intermediate chain 1 [K10417]
* Skp1 (21402): S-phase kinase-associated protein 1 [K03094]
* Tcf7 (21414): transcription factor 7 isoform 1 [K02620]
* Tcf7l1 (21415): transcription factor 7-like 1 isoform 1 [K04490]
* Tcf7l2 (21416): transcription factor 7-like 2 isoform 1 [K04491]
* Dynlt1b (21648): dynein light chain Tctex-type 1 [K10420]
* Nlrp3 (216799): NACHT, LRR and PYD domains-containing protein 3 [K12800]
* Vps41 (218035): vacuolar protein sorting-associated protein 41 homolog [K20184]
* Tlr4 (21898): toll-like receptor 4 precursor [K10160]
* Tlr6 (21899): toll-like receptor 6 precursor [K10169]
* Tnf (21926): tumor necrosis factor isoform 1 [K03156]
* Tnfrsf10b (21933): tumor necrosis factor receptor superfamily member 10B precursor [K04722]
* Tnfrsf1a (21937): tumor necrosis factor receptor superfamily member 1A precursor [K03158]
* Hsp90b1 (22027): endoplasmin precursor [K09487]
* Traf2 (22030): TNF receptor-associated factor 2 isoform b [K03173; EC 2.3.2.27]
* Traf6 (22034): TNF receptor-associated factor 6 [K03175; EC 2.3.2.27]
* Tnfsf10 (22035): tumor necrosis factor ligand superfamily member 10 [K04721]
* Tuba1a (22142): tubulin alpha-1A chain [K07374]
* Tuba1b (22143): tubulin alpha-1B chain [K07374]
* Tuba3a (22144): tubulin alpha-3 chain [K07374]
* Tuba4a (22145): tubulin alpha-4A chain isoform 1 [K07374]
* Tuba1c (22146): tubulin alpha-1C chain [K07374]
* Tuba3b (22147): tubulin alpha-3 chain [K07374]
* Tubb2a (22151): tubulin beta-2A chain [K07375]
* Tubb3 (22152): tubulin beta-3 chain [K07375]
* Tubb4a (22153): tubulin beta-4A chain [K07375]
* Tubb5 (22154): tubulin beta-5 chain [K07375]
* Txn1 (22166): thioredoxin [K03671]
* Dctn6 (22428): dynactin subunit 6 isoform 2 [K10428]
* Pik3c3 (225326): phosphatidylinositol 3-kinase catalytic subunit type 3 [K00914; EC 2.7.1.137]
* Rab7b (226421): ras-related protein Rab-7b isoform 1 [K07898]
* Actr1b (226977): beta-centractin isoform b [K16575]
* Tubb4b (227613): tubulin beta-4B chain [K07375]
* Vps18 (228545): vacuolar protein sorting-associated protein 18 homolog [K20181]
* Klc3 (232943): kinesin light chain 3 isoform a [K10407]
* Dync1li2 (234663): cytoplasmic dynein 1 light intermediate chain 2 [K10416]
* Fhod1 (234686): FH1/FH2 domain-containing protein 1 [K23938]
* Snx33 (235406): sorting nexin-33 [K17923]
* Dync1li1 (235661): cytoplasmic dynein 1 light intermediate chain 1 [K10416]
* Akt3 (23797): RAC-gamma serine/threonine-protein kinase [K04456; EC 2.7.11.1]
* Tubal3 (238463): tubulin alpha chain-like 3 isoform 1 [K07374]
* Pik3c2b (240752): phosphatidylinositol 4-phosphate 3-kinase C2 domain-containing subunit beta [K00923; EC 2.7.1.154]
* Tlr2 (24088): toll-like receptor 2 precursor [K10159]
* Actr3b (242894): actin-related protein 3B isoform 1 [K18584]
* Wasf3 (245880): actin-binding protein WASF3 isoform a [K06083]
* Map2k1 (26395): dual specificity mitogen-activated protein kinase kinase 1 isoform 1 [K04368; EC 2.7.12.2]
* Map2k2 (26396): dual specificity mitogen-activated protein kinase kinase 2 isoform 1 [K04369; EC 2.7.12.2]
* Map2k3 (26397): dual specificity mitogen-activated protein kinase kinase 3 [K04432; EC 2.7.12.2]
* Map2k4 (26398): dual specificity mitogen-activated protein kinase kinase 4 isoform b [K04430; EC 2.7.12.2]
* Map2k6 (26399): dual specificity mitogen-activated protein kinase kinase 6 isoform 1 [K04433; EC 2.7.12.2]
* Map2k7 (26400): dual specificity mitogen-activated protein kinase kinase 7 isoform 4 [K04431; EC 2.7.12.2]
* Map3k7 (26409): mitogen-activated protein kinase kinase kinase 7 isoform A [K04427; EC 2.7.11.25]
* Mapk1 (26413): mitogen-activated protein kinase 1 [K04371; EC 2.7.11.24]
* Mapk10 (26414): mitogen-activated protein kinase 10 isoform 1 [K04440; EC 2.7.11.24]
* Mapk13 (26415): mitogen-activated protein kinase 13 [K04441; EC 2.7.11.24]
* Mapk14 (26416): mitogen-activated protein kinase 14 isoform 1 [K04441; EC 2.7.11.24]
* Mapk3 (26417): mitogen-activated protein kinase 3 [K04371; EC 2.7.11.24]
* Mapk8 (26419): mitogen-activated protein kinase 8 isoform 1 [K04440; EC 2.7.11.24]
* Mapk9 (26420): mitogen-activated protein kinase 9 isoform beta2 [K04440; EC 2.7.11.24]
* Irak4 (266632): interleukin-1 receptor-associated kinase 4 [K04733; EC 2.7.11.1]
* Nlrc4 (268973): NLR family CARD domain-containing protein 4 [K12805]
* Vps39 (269338): vam6/Vps39-like protein isoform 1 [K20183]
* Rps3 (27050): small ribosomal subunit protein uS3 [K02985]
* Rab5a (271457): ras-related protein Rab-5A [K07887]
* Podxl (27205): podocalyxin precursor [K06817]
* Rilp (280408): rab-interacting lysosomal protein [K13883]
* Mapk12 (29857): mitogen-activated protein kinase 12 isoform 1 [K04441; EC 2.7.11.24]
* Pik3cg (30955): phosphatidylinositol 4,5-bisphosphate 3-kinase catalytic subunit gamma isoform [K00922, K21289; EC 2.7.1.153, 2.7.1.153]
* Rab9b (319642): ras-related protein Rab-9B [K07900]
* Pkn1 (320795): serine/threonine-protein kinase N1 isoform 2 [K06071; EC 2.7.11.13]
* Plekhm1 (353047): pleckstrin homology domain-containing family M member 1 [K23282]
* Pfn4 (382562): profilin-4 [K05759]
* BC048507 (408058): dynein light chain LC8-type 1-like [K10418]
* Gm5637 (434782): actin-related protein 2/3 complex subunit 1B-like [K05757]
* Nckap1 (50884): nck-associated protein 1 isoform b [K05750]
* Exoc7 (53413): exocyst complex component 7 isoform 1 [K07195]
* Dctn3 (53598): dynactin subunit 3 isoform A [K10425]
* Tlr5 (53791): toll-like receptor 5 precursor [K10168]
* Tuba8 (53857): tubulin alpha-8 chain [K07374]
* Actr1a (54130): alpha-centractin isoform 1 [K16575]
* Tubb1 (545486): tubulin beta-1 chain [K07375]
* Rala (56044): ras-related protein Ral-A [K07834]
* Rhog (56212): rho-related GTP-binding protein RhoG [K07863]
* Arpc3 (56378): actin-related protein 2/3 complex subunit 3 [K05756]
* Rab9 (56382): ras-related protein Rab-9A [K07899]
* Arpc1a (56443): actin-related protein 2/3 complex subunit 1A [K05757]
* Actr10 (56444): actin-related protein 10 [K16576]
* Dynll1 (56455): dynein light chain 1, cytoplasmic [K10418]
* Ripk3 (56532): receptor-interacting serine/threonine-protein kinase 3 isoform 1 [K08847; EC 2.7.11.1]
* Txn2 (56551): thioredoxin, mitochondrial precursor [K03671]
* Dctn5 (59288): dynactin subunit 5 [K10427]
* Myl10 (59310): myosin regulatory light chain 10 isoform 2 [K12756]
* Arhgef26 (622434): rho guanine nucleotide exchange factor 26 [K13744]
* Exoc2 (66482): exocyst complex component 2 isoform 1 [K17637]
* Tab1 (66513): TGF-beta-activated kinase 1 and MAP3K7-binding protein 1 [K04403]
* Snx9 (66616): sorting nexin-9 [K17923]
* Actr2 (66713): actin-related protein 2 isoform 2 [K17260]
* Tab3 (66724): TGF-beta-activated kinase 1 and MAP3K7-binding protein 3 [K12793]
* Pycard (66824): apoptosis-associated speck-like protein containing a CARD [K12799]
* Dynlrb1 (67068): dynein light chain roadblock-type 1 isoform b [K10419]
* Dynlt3 (67117): dynein light chain Tctex-type 3 [K10420]
* Arl8b (67166): ADP-ribosylation factor-like protein 8B [K07955]
* Myl12a (67268): myosin light chain, regulatory B-like isoform 2 [K12757]
* 4930544G11Rik (67653): ras homolog gene family, member A-like [K04513]
* Dctn4 (67665): dynactin subunit 4 isoform 2 [K10426]
* Arpc5 (67771): actin-related protein 2/3 complex subunit 5 [K05754]
* Myl12b (67938): myosin regulatory light chain 12B [K12757]
* Tubb6 (67951): tubulin beta-6 chain [K07375]
* Arpc4 (68089): actin-related protein 2/3 complex subunit 4 isoform 1 [K05755]
* Dynll2 (68097): dynein light chain 2, cytoplasmic [K10418]
* Tab2 (68652): TGF-beta-activated kinase 1 and MAP3K7-binding protein 2 [K04404]
* Arl8a (68724): ADP-ribosylation factor-like protein 8A [K07955]
* Gsdmd (69146): gasdermin-D [K20917]
* Plekhm2 (69582): pleckstrin homology domain-containing family M member 2 isoform 1 [K15348]
* Dctn2 (69654): dynactin subunit 2 isoform 3 [K10424]
* Gcc2 (70297): GRIP and coiled-coil domain-containing protein 2 [K20282]
* Tradd (71609): tumor necrosis factor receptor type 1-associated DEATH domain protein [K03171]
* Vps11 (71732): vacuolar protein sorting-associated protein 11 homolog isoform 1 [K20179]
* Fbxo22 (71999): F-box only protein 22 [K10302]
* Cyth4 (72318): cytohesin-4 [K18441]
* Wasl (73178): actin nucleation-promoting factor WASL isoform 1 [K23612]
* Tubb2b (73710): tubulin beta-2B chain [K07375]
* Actr3 (74117): actin-related protein 3 [K18584]
* Arpc5l (74192): actin-related protein 2/3 complex subunit 5-like protein isoform a [K05754]
* Mlkl (74568): mixed lineage kinase domain-like protein isoform 1 [K08849; EC 2.7.11.1]
* Rhoh (74734): rho-related GTP-binding protein RhoH [K07873]
* Klc4 (74764): kinesin light chain 4 [K10407]
* Pik3cb (74769): phosphatidylinositol 4,5-bisphosphate 3-kinase catalytic subunit beta isoform [K00922; EC 2.7.1.153]
* Dynlrb2 (75465): dynein light chain roadblock-type 2 [K10419]
* Pfn3 (75477): profilin-3 [K05759]
* Arpc2 (76709): actin-related protein 2/3 complex subunit 2 [K05758]
* Cyfip2 (76884): cytoplasmic FMR1-interacting protein 2 [K05749]
* Vps33a (77573): vacuolar protein sorting-associated protein 33A isoform 1 [K20182]
* Vps16 (80743): vacuolar protein sorting-associated protein 16 homolog isoform 2 [K20180]
* Rhoj (80837): rho-related GTP-binding protein RhoJ [K07864]
* Tlr9 (81897): toll-like receptor 9 precursor [K10161]
* Myl9 (98932): myosin regulatory light polypeptide 9 isoform a [K12755]

This pathway is Salmonella infection - Mus musculus (house mouse).
KEGG pathway mmu05132
Class: Human Diseases > Infectious disease: bacterial

Salmonella infection usually presents as a self-limiting gastroenteritis or the more severe typhoid fever and bacteremia. The common disease-causing Salmonella species in human is a single species, Salmonella enterica, which has numerous serovars. Following intestinal colonization Salmonella inject effector proteins into the host cells using a type III secretion system (T3SS), T3SS1. Then a small group of effector proteins induce rearrangement of the actin cytoskeleton resulting in membrane ruffles and rapid internalization of the bacteria.The T3SS2 is responsible for translocating effector proteins that direct Salmonella-containing vacuole (SCV) maturation. The majority of the bacteria are known to survive and replicate in SCV.
